Organism: Utricularia gibba
Source: MapMan bin assignment (PLAZA 5.0)

Genes assigned to this bin (2):
- unitig_0.g2321
- unitig_88.g27792

MapMan bin: Lipid metabolism > lipid degradation > phospholipase activities > phospholipase D activities > phospholipase D (PLD-zeta)
Identifier: 5.7.2.4.5
Parent bin: Lipid metabolism > lipid degradation > phospholipase activities > phospholipase D activities
